A KEGG organism pathway
Organism: Paenisporosarcina cavernae (Prokaryotes > Bacteria > Bacilli > Paenisporosarcina)
Genes are placed on KEGG's reference pathway by orthology. The organism may not use every step.
Only part of this genome's gene assignments is listed here.

## Reactions
D-Glucose 1-phosphate => UDP-glucose. UTP + D-Glucose 1-phosphate <=> Diphosphate + UDP-glucose (R00289, EC 2.7.7.9). Catalysed by UTP--glucose-1-phosphate uridylyltransferase: galU (D3873_03150).

The pathway described above: Pentose and glucuronate interconversions - Paenisporosarcina cavernae
KEGG pathway paek00040
Class: Metabolism > Carbohydrate metabolism
